Propanoate metabolism in Stenotrophomonas maltophilia ATCC 19867
Subsystem of AGORA2 Stenotrophomonas maltophilia ATCC 19867, a genome-scale metabolic model of Stenotrophomonas maltophilia ATCC 19867, version 2.01. It holds 14 reactions and 14 genes.

1. 2-Hydroxybutyrate:NAD+ Oxidoreductase (2HBO), EC 1.1.1.27
   2-Hydroxybutyrate + NAD+ ⇌ 2-Oxobutanoate + H+ + NADH  (cytosol)
   Genes: lldD

2. Acetoacetyl Coenzyme A:Acetate Coa-Transferase (AACOAT), EC 6.2.1.16
   Acetoacetate + ATP + CoA → Acetoacetyl-CoA + AMP + Diphosphate  (cytosol)
   Genes: (G370_RS0115810 or G370_RS0115810) and unknown gene

3. Acetate Coenzyme A Ligase (ADP-Forming) (ACCOAL), EC 6.2.1.13
   ATP + CoA + Propionate → ADP + phosphate + Propanoyl-CoA  (cytosol)
   Genes: (acs or acs) and (prpE or prpE)

4. 2-Methylcitrate Synthase (MCITS), EC 2.3.3.5
   H2O + Oxaloacetate + Propanoyl-CoA → 2-methylcitrate(3-) + CoA + H+  (cytosol)
   Genes: (prpC or prpC) or aceB

5. 2-methylcitrate dehydratase (MCITD), EC 4.2.1.79
   2-methylcitrate(3-) → (Z)-but-2-ene-1,2,3-tricarboxylate + H2O  (cytosol)
   Genes: (G370_RS0107530 or G370_RS0107530) or acnD

6. 2-methylisocitrate dehydratase (MICITD), EC 4.2.1.99
   (Z)-but-2-ene-1,2,3-tricarboxylate + H2O → (2S,3R)-3-hydroxybutane-1,2,3-tricarboxylate  (cytosol)

7. methylisocitrate lyase (MCITL2), EC 4.1.3.30
   (2S,3R)-3-hydroxybutane-1,2,3-tricarboxylate ⇌ Pyruvate + Succinate  (cytosol)
   Genes: prpB or prpB

8. Malonyl CoA pyruvate carboxytransferase (MALCOAPYRCT)
   Malonyl-CoA + Pyruvate ⇌ Acetyl-CoA + Oxaloacetate  (cytosol)
   Genes: G370_RS0103985 or G370_RS0103985

9. S 2 Methyl 3 oxopropanoyl CoA pyruvate carboxyltransferase (PYRCT)
   (S)-methylmalonyl-CoA(5-) + Pyruvate ⇌ Oxaloacetate + Propanoyl-CoA  (cytosol)
   Genes: G370_RS0103985 or G370_RS0103985

10. Acetyl Coenzyme A Synthase (Propionate) (ACS2), EC 6.2.1.17
   ATP + CoA + Propionate → AMP + Propanoyl-CoA + Diphosphate  (cytosol)
   Genes: prpE or prpE

11. ATP:branched-chain-fatty-acid 1-phosphotransferase (BFAPT)
   ATP + H+ + Isobutyrate, 2-Methylpropanoate ⇌ 2-Methylpropanoyl phosphate + ADP  (cytosol)
   Genes: G370_RS0103615

12. 2-Hydroxybutane-1,2,4-tricarboxylate hydro-lyase (MCITD2)
   Homocitrate ⇌ H2O + cis-Homoaconitate (iAF692)  (cytosol)
   Genes: G370_RS0114670

13. (S)-Methylmalonyl-CoA hydrolase (MMCOAH)
   H2O + (S)-methylmalonyl-CoA(5-) ⇌ Methylmalonate + CoA + H+  (cytosol)
   Genes: G370_RS0118160

14. 3-Oxopropanoate:NADP+ oxidoreductase (decarboxylating, CoA-acetylating) (MMSAD5)
   CoA + 3-oxopropanoate + NADP+ ⇌ H+ + Malonyl-CoA + NADPH  (cytosol)
   Genes: G370_RS0110770 or G370_RS0110770